DTMP biosynthesis via salvage pathway in Thalassovita gelatinovora

Class: Pyrimidine metabolism. Proteins placed by automatic annotation (unreviewed entries).

Sub-pathway: dTMP from thymine
Step 1 of 2: thymidine phosphorylase (EC 2.4.2.4); pyrimidine-nucleoside phosphorylase (EC 2.4.2.2). Genes: deoA (TG4357_01008, A0A0P1F7J1)
  thymidine + phosphate = 2-deoxy-alpha-D-ribose 1-phosphate + thymine [RHEA:16037]
